COX reactions

Organism: Mus musculus
Source: Reactome R-MMU-140180; GO: prostanoid metabolic process (GO:0006692)

Inferred computationally, by protein orthology, from the curated human pathway; names of forms and residue numbers follow that pathway's proteins.

PMID: 10966456

Part of: Phase I - Functionalization of compounds

Steps in order:

1. Arachidonate oxidised to PGG2
AA + 2 O2 => PGG2
Takes place in: endoplasmic reticulum lumen
Enzyme or catalyst: PTGS1 dimer [endoplasmic reticulum membrane], prostaglandin-endoperoxide synthase activity (EC 1.14.99.1)
Where:
  AA = arachidonate
  PGG2 = prostaglandin G2(1-)
  PTGS1 dimer = complex of 2 PTGS1, heme b
PMID: 4521806, 4776443
Follows, from another pathway: PLA2G4A (cPLA2) hydrolyzes phosphatidylcholine (in Arachidonate metabolism)
Leads to: step 2

2. PGG2 is reduced to PGH2 by PTGS1
PGG2 + AH2 => A + PGH2 + H2O
Takes place in: endoplasmic reticulum lumen
Enzyme or catalyst: PTGS1 dimer [endoplasmic reticulum membrane], peroxidase activity (EC 1.11.1.7)
Where:
  AH2 = hydrogen donor
  A = hydrogen acceptor
  PGH2 = prostaglandin H2(1-)
PMID: 7947975, 1380156, 9139685, 4514999
Leads on, in another pathway, to: PGH2 is degraded to 12S-HHT and MDA by TBXAS1 (in Synthesis of Prostaglandins (PG) and Thromboxanes (TX)); TBXAS1 isomerises PGH2 to TXA2 (in Synthesis of Prostaglandins (PG) and Thromboxanes (TX)); PGH2 is isomerised to PGD2 by PTGDS (in Synthesis of Prostaglandins (PG) and Thromboxanes (TX)); PTGIS, CYP8A1 isomerise PGH2 to PGI2 (in Synthesis of Prostaglandins (PG) and Thromboxanes (TX))

Members (1): Ptgs1